Organism: Panthera leo. Proteins placed by automatic annotation (unreviewed entries).

Sub-pathway: GDP-L-fucose from GDP-alpha-D-mannose
Step 1 of 2: GDP-mannose 4,6-dehydratase (EC 4.2.1.47). Genes: GMDS (A0A8C8XVJ5)
  GDP-alpha-D-mannose = GDP-4-dehydro-alpha-D-rhamnose + H2O [RHEA:23820]
Step 2 of 2: GDP-L-fucose synthase (EC 1.1.1.271). Genes: GFUS (A0A8C8W993)
  GDP-beta-L-fucose + NADP(+) = GDP-4-dehydro-alpha-D-rhamnose + NADPH + H(+) [RHEA:18885]

Not placed at a step:
Other members. Genes: GFUS (A0A8C8W9D0)

Pathway: GDP-L-fucose biosynthesis via de novo pathway (nucleotide-sugar biosynthesis) in Panthera leo.
